# Syngap1
Organism: Mus musculus (translated from human by orthology)
Identifier: F6SEU4
Protein name: Ras/Rap GTPase-activating protein SynGAP

Regulation collected from pathway and interaction resources:
- Camk2a (Calcium/calmodulin-dependent protein kinase type II subunit alpha) activates (majority of sources) or inhibits Syngap1 [CA1, Cui2007, HPRD, PhosphoPoint, PhosphoSite, SIGNOR, Wang, iPTMnet; PMID 9620694, 11278737, 12951199, 14970204, 15312654, 15358237]
- Cdk5 (Cyclin-dependent kinase 5) activates Syngap1 [SIGNOR; PMID 26912996]
- Kdr (Vascular endothelial growth factor receptor 2) acts on Syngap1 [HPRD, PhosphoPoint; PMID 9405464]
- Pdgfrb (Platelet-derived growth factor receptor beta) acts on Syngap1 [HPRD, PhosphoPoint; PMID 1374684]
- Ulk1 acts on Syngap1 [HPRD, Lit-BM-17, PhosphoPoint; PMID 15014045]
- Ulk2 (Serine/threonine-protein kinase ULK2) acts on Syngap1 [HPRD, PhosphoPoint; PMID 15014045]
- E2f4 (Transcription factor E2F4) regulates transcription of Syngap1 [HTRIdb; PMID 17531812]
- Egr1 (Early growth response protein 1) regulates transcription of Syngap1 [HOCOMOCO, PAZAR, ReMap, DoRothEA confidence B; PMID 20690147]
- Foxp3 (Forkhead box protein P3) regulates transcription of Syngap1 [HTRIdb; PMID 20554955]
- Phosphorylation at Ser743 by Cdk5 [PhosphoSite]
- Phosphorylation at Ser779 by Camk2a [SIGNOR; PMID 14970204]
- Phosphorylation at Ser780 by Camk2a [SIGNOR; PMID 14970204]
- Phosphorylation at Ser788 by Cdk5 [PhosphoSite]
- Phosphorylation at Thr790 by Cdk5 [PhosphoSite]
- Phosphorylation at Ser817 by Cdk5 [PhosphoSite]
- Phosphorylation at Ser857 by Cdk5 [PhosphoSite]
- Phosphorylation at Ser1139 by Camk2a [HPRD, SIGNOR; PMID 14970204]
- Binding partners, no direction known: Dlg3 [HPRD, Lit-BM-17; PMID 9581761]; Elavl3 [HINT, IntAct; PMID 36950384, 37207277]; Hnrnpa2b1 [HINT, IntAct; PMID 36950384, 37207277]; Isl1 [HINT, IntAct; PMID 36950384, 37207277]; Ldb1 [HINT, IntAct; PMID 36950384, 37207277]